A KEGG organism pathway
Organism: Natrarchaeobaculum aegyptiacum (Prokaryotes > Archaea > Methanobacteriota > Natrarchaeobaculum)
Projected from a reference pathway through KEGG orthologs, so not all of it need apply to this organism.

[Reaction sequence 1 (genes listed for only part of it)]
Step 1: Uroporphyrinogen III => Precorrin 2. 2 S-Adenosyl-L-methionine + Uroporphyrinogen III <=> 2 S-Adenosyl-L-homocysteine + Precorrin 2 (R03194, EC 2.1.1.107). Catalysed by uroporphyrin-III C-methyltransferase: B1756_08570.
Step 2: Precorrin 2 => Sirohydrochlorin. Precorrin 2 + NAD+ <=> Sirohydrochlorin + NADH + H+ (R03947, EC 1.3.1.76). Catalysed by precorrin-2 dehydrogenase: B1756_11835.
Step 3: Sirohydrochlorin => Cobalt-sirohydrochlorin. Sirohydrochlorin + Cobalt ion <=> Cobalt-sirohydrochlorin + 2 H+ (R05807, EC 4.99.1.3). Catalysed by sirohydrochlorin cobaltochelatase: B1756_16140, B1756_11735.
Step 4: Cobalt-sirohydrochlorin => Cobalt-factor III. Cobalt-sirohydrochlorin + S-Adenosyl-L-methionine <=> Cobalt-factor III + S-Adenosyl-L-homocysteine (R05808, EC 2.1.1.151). Catalysed by precorrin-2/cobalt-factor-2 C20-methyltransferase: B1756_02435.
Step 5: Cobalt-factor III => Cobalt-precorrin 4. S-Adenosyl-L-methionine + Cobalt-factor III + Reduced acceptor <=> S-Adenosyl-L-homocysteine + Cobalt-precorrin 4 + Acceptor (R11580, EC 2.1.1.272). Catalysed by precorrin-3B C17-methyltransferase / cobalt-factor III methyltransferase: B1756_11715, B1756_11720.
Step 6: Cobalt-precorrin 4 => Cobalt-precorrin 5A. Cobalt-precorrin 4 + S-Adenosyl-L-methionine <=> Cobalt-precorrin 5A + S-Adenosyl-L-homocysteine (R05810, EC 2.1.1.271). Catalysed by precorrin-4/cobalt-precorrin-4 C11-methyltransferase: B1756_02430.
Step 7: Cobalt-precorrin 5A => Cobalt-precorrin 5B. Cobalt-precorrin 5A + H2O <=> Cobalt-precorrin 5B + Acetaldehyde (R07772, EC 3.7.1.12). Catalysed by cobalt-precorrin 5A hydrolase: B1756_11710.
Step 8: Cobalt-precorrin 5B => Cobalt-precorrin 6. Reaction R07773. No gene is listed for this step.
Step 9: Cobalt-precorrin 6 => Cobalt-dihydro-precorrin 6. Reaction R05812. No gene is listed for this step.
Step 10: Cobalt-dihydro-precorrin 6 => Cobalt-precorrin 7. Cobalt-dihydro-precorrin 6 + S-Adenosyl-L-methionine <=> Cobalt-precorrin 7 + S-Adenosyl-L-homocysteine + CO2 (R07774, EC 2.1.1.196). Catalysed by cobalt-precorrin-6B (C15)-methyltransferase: B1756_02440.
Step 11: Cobalt-precorrin 7 => Cobalt-precorrin 8. Cobalt-precorrin 7 + S-Adenosyl-L-methionine <=> Cobalt-precorrin 8 + S-Adenosyl-L-homocysteine (R07775, EC 2.1.1.289). Catalysed by cobalt-precorrin-7 (C5)-methyltransferase: B1756_17785.
Step 12: Cobalt-precorrin 8 <=> Cobyrinate (R05814, EC 5.4.99.60). Catalysed by precorrin-8X/cobalt-precorrin-8 methylmutase: B1756_17780.
Step 13: Cobyrinate => Cob(II)yrinate a,c diamide. Cobyrinate + 2 L-Glutamine + 2 ATP + 2 H2O <=> Cob(II)yrinate a,c diamide + 2 L-Glutamate + 2 ADP + 2 Orthophosphate (R05815, EC 6.3.5.11). Catalysed by cobyrinic acid a,c-diamide synthase: B1756_02460.

[Reaction sequence 2 (genes listed for only part of it)]
Step 1: L-Glutamate => L-Glutamyl-tRNA(Glu). tRNA(Glu) + L-Glutamate + ATP <=> L-Glutamyl-tRNA(Glu) + Diphosphate + AMP (R05578, EC 6.1.1.17). Catalysed by glutamyl-tRNA synthetase: B1756_02505.
Step 2: L-Glutamyl-tRNA(Glu) => (S)-4-Amino-5-oxopentanoate. L-Glutamyl-tRNA(Glu) + NADPH + H+ <=> (S)-4-Amino-5-oxopentanoate + tRNA(Glu) + NADP+ (R04109, EC 1.2.1.70). Catalysed by glutamyl-tRNA reductase: B1756_11830.
Step 3: (S)-4-Amino-5-oxopentanoate => 5-Aminolevulinate. 5-Aminolevulinate <=> (S)-4-Amino-5-oxopentanoate (R02272, EC 5.4.3.8). Catalysed by glutamate-1-semialdehyde 2,1-aminomutase: B1756_08585.
Step 4: 5-Aminolevulinate => Porphobilinogen. 2 5-Aminolevulinate <=> Porphobilinogen + 2 H2O (R00036, EC 4.2.1.24). Catalysed by porphobilinogen synthase: B1756_07480.
Step 5: Porphobilinogen => Hydroxymethylbilane. 4 Porphobilinogen + H2O <=> Hydroxymethylbilane + 4 Ammonia (R00084, EC 2.5.1.61). Catalysed by hydroxymethylbilane synthase: B1756_08575.
Step 6: Hydroxymethylbilane => Uroporphyrinogen III. Hydroxymethylbilane <=> Uroporphyrinogen III + H2O (R03165, EC 4.2.1.75). Catalysed by uroporphyrinogen-III synthase: B1756_08565.
Step 7: Uroporphyrinogen III => Coproporphyrinogen III. Uroporphyrinogen III <=> Coproporphyrinogen III + 4 CO2 (R03197, EC 4.1.1.37). Catalysed by uroporphyrinogen decarboxylase: B1756_15220.
Step 8: Coproporphyrinogen III => Protoporphyrinogen IX. Reaction R03220 or R06895. No gene is listed for this step.
Step 9: Protoporphyrinogen IX => Protoporphyrin. Protoporphyrinogen IX + 3 Oxygen <=> Protoporphyrin + 3 Hydrogen peroxide (R03222, EC 1.3.3.4). Catalysed by protoporphyrinogen/coproporphyrinogen III oxidase: B1756_15210. Alternatively: Protoporphyrinogen IX + 3 Quinone <=> Protoporphyrin + 3 Hydroquinone (R09489, EC 1.3.5.3). Catalysed by menaquinone-dependent protoporphyrinogen oxidase: B1756_04455.
Step 10: Protoporphyrin => Heme. Protoporphyrin + Fe2+ <=> Heme + 2 H+ (R00310, EC 4.98.1.1). Catalysed by protoporphyrin/coproporphyrin ferrochelatase: B1756_15215.

[Reaction sequence 3]
Step 1: L-Glutamyl-tRNA(Glu) => (S)-4-Amino-5-oxopentanoate. Reaction R04109 (B1756_11830), as in step 2 of reaction sequence 2.
Step 2: (S)-4-Amino-5-oxopentanoate => 5-Aminolevulinate. Reaction R02272 (B1756_08585), as in step 3 of reaction sequence 2.
Step 3: 5-Aminolevulinate => Porphobilinogen. Reaction R00036 (B1756_07480), as in step 4 of reaction sequence 2.
Step 4: Porphobilinogen => Hydroxymethylbilane. Reaction R00084 (B1756_08575), as in step 5 of reaction sequence 2.
Step 5: Hydroxymethylbilane => Uroporphyrinogen III. Reaction R03165 (B1756_08565), as in step 6 of reaction sequence 2.
Step 6: Uroporphyrinogen III => Coproporphyrinogen III. Reaction R03197 (B1756_15220), as in step 7 of reaction sequence 2.
Step 7: Coproporphyrinogen III => Coproporphyrin III. Coproporphyrinogen III + 3 Oxygen <=> Coproporphyrin III + 3 Hydrogen peroxide (R04178, EC 1.3.3.15). Catalysed by protoporphyrinogen/coproporphyrinogen III oxidase: B1756_15210.
Step 8: Coproporphyrin III => Fe-coproporphyrin III. Fe-coproporphyrin III + 2 H+ <=> Coproporphyrin III + Fe2+ (R11329, EC 4.99.1.9). Catalysed by protoporphyrin/coproporphyrin ferrochelatase: B1756_15215.
Step 9: Fe-coproporphyrin III => Heme. Fe-coproporphyrin III + 2 Hydrogen peroxide <=> Heme + 2 CO2 + 4 H2O (R11522, EC 1.3.98.5). Catalysed by hydrogen peroxide-dependent heme synthase: B1756_10560.

[Reaction sequence 4 (genes listed for only part of it)]
Step 1: Uroporphyrinogen III => Precorrin 2. Reaction R03194 (B1756_08570), as in step 1 of reaction sequence 1.
Step 2: Precorrin 2 => Precorrin 3A. S-Adenosyl-L-methionine + Precorrin 2 <=> S-Adenosyl-L-homocysteine + Precorrin 3A + H+ (R03948, EC 2.1.1.130). Catalysed by precorrin-2/cobalt-factor-2 C20-methyltransferase: B1756_02435.
Step 3: Precorrin 3A => Precorrin 3B. Reaction R05217. No gene is listed for this step.
Step 4: Precorrin 3B => Precorrin 4. S-Adenosyl-L-methionine + Precorrin 3B <=> S-Adenosyl-L-homocysteine + Precorrin 4 (R05180, EC 2.1.1.131). Catalysed by precorrin-3B C17-methyltransferase / cobalt-factor III methyltransferase: B1756_11715, B1756_11720.
Step 5: Precorrin 4 => Precorrin 5. S-Adenosyl-L-methionine + Precorrin 4 <=> S-Adenosyl-L-homocysteine + Precorrin 5 (R05181, EC 2.1.1.133). Catalysed by precorrin-4/cobalt-precorrin-4 C11-methyltransferase: B1756_02430.
Step 6: Precorrin 5 => Precorrin 6X. Reaction R05219. No gene is listed for this step.
Step 7: Precorrin 6X => Precorrin 6Y. Reaction R05150. No gene is listed for this step.
Step 8: Precorrin 6Y => Precorrin 8X. Reaction R05149. No gene is listed for this step.
Step 9: Precorrin 8X <=> Hydrogenobyrinate (R05177, EC 5.4.99.61). Catalysed by precorrin-8X/cobalt-precorrin-8 methylmutase: B1756_17780.
Step 10: Hydrogenobyrinate => Hydrogenobyrinate a,c diamide. Hydrogenobyrinate + 2 L-Glutamine + 2 ATP + 2 H2O <=> Hydrogenobyrinate a,c diamide + 2 Orthophosphate + 2 L-Glutamate + 2 ADP (R05224, EC 6.3.5.9). Catalysed by cobyrinic acid a,c-diamide synthase: B1756_02460.
Step 11: Hydrogenobyrinate a,c diamide => Cob(II)yrinate a,c diamide. Hydrogenobyrinate a,c diamide + Cobalt ion + ATP + H2O <=> Cob(II)yrinate a,c diamide + Orthophosphate + ADP + H+ (R05227, EC 6.6.1.2). Catalysed by cobaltochelatase CobN: B1756_17775.

[Further reactions]
  Cob(II)yrinate a,c diamide => Adenosyl cobyrinate a,c diamide. 2 ATP + 2 Cob(II)yrinate a,c diamide + [Reduced NADPH---hemoprotein reductase] <=> 2 Triphosphate + 2 Adenosyl cobyrinate a,c diamide + [Oxidized NADPH---hemoprotein reductase] (R12184, EC 2.5.1.17). Catalysed by cob(I)alamin adenosyltransferase: B1756_16990; cob(I)alamin adenosyltransferase: B1756_02250.
  Adenosyl cobyrinate a,c diamide => Adenosyl cobyrinate hexaamide. Adenosyl cobyrinate a,c diamide + 4 L-Glutamine + 4 ATP + 4 H2O <=> Adenosyl cobyrinate hexaamide + 4 L-Glutamate + 4 Orthophosphate + 4 ADP (R05225, EC 6.3.5.10). Catalysed by adenosylcobyric acid synthase: B1756_02230.
  Adenosyl cobinamide phosphate => Adenosine-GDP-cobinamide. Adenosyl cobinamide phosphate + GTP <=> Adenosine-GDP-cobinamide + Diphosphate (R05222, EC 2.7.7.62). Catalysed by adenosylcobinamide-phosphate guanylyltransferase: B1756_03175.
  Adenosine-GDP-cobinamide + alpha-Ribazole => Cobamide coenzyme. Cobamide coenzyme + GMP <=> Adenosine-GDP-cobinamide + alpha-Ribazole (R05223, EC 2.7.8.26). Catalysed by adenosylcobinamide-GDP ribazoletransferase: B1756_03180.
  Cob(I)yrinate a,c diamide => Adenosyl cobyrinate a,c diamide. Cob(I)yrinate a,c diamide + ATP <=> Adenosyl cobyrinate a,c diamide + Triphosphate (R05220, EC 2.5.1.17). Catalysed by cob(I)alamin adenosyltransferase: B1756_16990; cob(I)alamin adenosyltransferase: B1756_02250.
  Uroporphyrinogen I => Coproporphyrinogen I. Uroporphyrinogen I <=> Coproporphyrinogen I + 4 CO2 (R04972, EC 4.1.1.37). Catalysed by uroporphyrinogen decarboxylase: B1756_15220.
  Protoporphyrin => Magnesium protoporphyrin. ATP + Protoporphyrin + Magnesium cation + H2O <=> ADP + Orthophosphate + Magnesium protoporphyrin + 2 H+ (R03877, EC 6.6.1.1). Catalysed by magnesium chelatase subunit D: B1756_11035, B1756_17770; magnesium chelatase subunit I: B1756_11030.
  Heme => Heme O. Heme + H2O + trans,trans-Farnesyl diphosphate <=> Heme O + Diphosphate (R07411, EC 2.5.1.141). Catalysed by heme o synthase: B1756_15060.
  Heme O => Heme A. Heme O + H2O + 2 Acceptor <=> Heme A + 2 Reduced acceptor (R07412, EC 1.17.99.9). Catalysed by heme a synthase: B1756_16440.
  Adenosyl cobinamide => Adenosyl cobyrinate hexaamide. Adenosyl cobyrinate hexaamide + (R)-1-Aminopropan-2-ol <=> Adenosyl cobinamide + H2O (R05226, EC 3.5.1.90). Catalysed by adenosylcobinamide hydrolase: B1756_03160.
  Cob(I)alamin => Cobamide coenzyme. ATP + Cob(I)alamin <=> Triphosphate + Cobamide coenzyme (R01492, EC 2.5.1.17). Catalysed by cob(I)alamin adenosyltransferase: B1756_16990; cob(I)alamin adenosyltransferase: B1756_02250.
  L-Threonine O-3-phosphate => D-1-Aminopropan-2-ol O-phosphate. L-Threonine O-3-phosphate <=> D-1-Aminopropan-2-ol O-phosphate + CO2 (R06530, EC 4.1.1.81). Catalysed by threonine-phosphate decarboxylase: B1756_03165.
  Cobinamide => Adenosyl cobinamide. ATP + Cobinamide <=> Triphosphate + Adenosyl cobinamide (R07268, EC 2.5.1.17). Catalysed by cob(I)alamin adenosyltransferase: B1756_16990; cob(I)alamin adenosyltransferase: B1756_02250.

This pathway is Porphyrin metabolism - Natrarchaeobaculum aegyptiacum.
KEGG pathway naj00860
Class: Metabolism > Metabolism of cofactors and vitamins
